Organism: Streptomyces sioyaensis. Proteins placed by automatic annotation (unreviewed entries).

Member: glucosamine-1-phosphate N-acetyltransferase (EC 2.3.1.157); UDP-N-acetylglucosamine diphosphorylase (EC 2.7.7.23). Genes: glmU (EST54_17500, A0A4Q1QV87)
  alpha-D-glucosamine 1-phosphate + acetyl-CoA = N-acetyl-alpha-D-glucosamine 1-phosphate + CoA + H(+) [RHEA:13725]
  N-acetyl-alpha-D-glucosamine 1-phosphate + UTP + H(+) = UDP-N-acetyl-alpha-D-glucosamine + diphosphate [RHEA:13509]

Pathway: LPS lipid A biosynthesis (bacterial outer membrane biogenesis) in Streptomyces sioyaensis.
